Chorismate biosynthesis in Nitrosococcus oceani ATCC 19707

Class: Metabolic intermediate biosynthesis. Proteins placed by automatic annotation (unreviewed entries).

Sub-pathway: chorismate from D-erythrose 4-phosphate and phosphoenolpyruvate
Step 1 of 7: 3-deoxy-7-phosphoheptulonate synthase (EC 2.5.1.54). Genes: Noc_1491 (Q3JB19)
  D-erythrose 4-phosphate + phosphoenolpyruvate + H2O = 7-phospho-2-dehydro-3-deoxy-D-arabino-heptonate + phosphate [RHEA:14717]
